A KEGG organism pathway
Organism: Lelliottia amnigena (Prokaryotes > Bacteria > Enterobacteria > Lelliottia)
Genes are placed on KEGG's reference pathway by orthology. The organism may not use every step.

Interactions and regulation (reference wiring, genes placed by orthology)
* Key: -> activation, -| inhibition, => induced expression, =| repressed expression, --- binding, -+- dissociation, ..> indirect effect, -/- lost interaction, ... state change.
* Orthophosphate is linked to phoR (relation type not given)
* phoR -> A8A57_04590 [phoB] (phosphorylation)
* A8A57_04590 [phoB] => A8A57_04525 [ALP]
* Nitrate/Nitrite is linked to A8A57_12105 [narX] and A8A57_15300 [narQ] (relation type not given)
* A8A57_12105 [narX] -> A8A57_12110 [narL] (phosphorylation)
* A8A57_12110 [narL] =| A8A57_01985 [frdA]; A8A57_01980 [frdB]; A8A57_01975 [frdC]; A8A57_01970 [frdD]
* A8A57_12110 [narL] => A8A57_11135 [narG]/A8A57_12095 [narG]; A8A57_11140 [narH]/A8A57_12090 [narH]; A8A57_11145 [narJ]/A8A57_12085 [narJ]; A8A57_11150 [narI]/A8A57_12080 [narI]; A8A57_11095 [fdnG]; A8A57_11090 [fdnH]; A8A57_11085 [fdnI]
* A8A57_15300 [narQ] -> A8A57_12110 [narL] (phosphorylation)
* Magnesium cation is linked to A8A57_08600 [phoQ] (relation type not given)
* A8A57_08600 [phoQ] -> A8A57_08605 [phoP] (phosphorylation)
* A8A57_08605 [phoP] => A8A57_16195 [pagC]
* Polymyxin B is linked to A8A57_08600 [phoQ] (relation type not given)
* Potassium cation is linked to A8A57_19860 [envZ] (relation type not given)
* A8A57_19860 [envZ] -> A8A57_19865 [ompR] (phosphorylation)
* A8A57_19865 [ompR] => A8A57_14515 [ompC]; A8A57_07780 [ompF]
* D-Glucose 6-phosphate is linked to A8A57_00390 [uhpC]/A8A57_04425 [uhpC] (relation type not given)
* A8A57_00390 [uhpC]/A8A57_04425 [uhpC] -> A8A57_00385 [uhpB]
* A8A57_00385 [uhpB] -> A8A57_00380 [uhpA] (phosphorylation)
* A8A57_00380 [uhpA] => A8A57_00395 [uhpT]
* L-Fucose is linked to A8A57_04430 [fusK] (relation type not given)
* A8A57_04430 [fusK] -> A8A57_04435 [fusR] (phosphorylation)
* A8A57_09685 [rstB] -> A8A57_09690 [rstA] (phosphorylation)
* A8A57_21165 [cpxA] -> A8A57_21160 [cpxR] (phosphorylation)
* A8A57_21160 [cpxR] => A8A57_04000 [degP]; A8A57_18385 [mzrA]
* A8A57_18385 [mzrA] -> A8A57_19860 [envZ]
* A8A57_03235 [creC] -> A8A57_03230 [creB] (phosphorylation)
* D-Glucose is linked to the complex of A8A57_14530 [rcsC] + A8A57_04170 [rcsF] (relation type not given)
* the complex of A8A57_14530 [rcsC] + A8A57_04170 [rcsF] -> A8A57_14520 [rcsD] (phosphorylation)
* A8A57_14520 [rcsD] -> the complex of rcsA + A8A57_14525 [rcsB] (phosphorylation)
* A8A57_13300 [sdiA] -> A8A57_13290 [uvrY]
* A8A57_16400 [csrA] => A8A57_16790 [barA]
* A8A57_16790 [barA] -> A8A57_13290 [uvrY] (phosphorylation)
* Fe3+ is linked to A8A57_18795 [basS] (relation type not given)
* A8A57_18795 [basS] -> A8A57_18790 [basR] (phosphorylation)
* A8A57_13970 [baeS] -> A8A57_13975 [baeR] (phosphorylation)
* A8A57_13975 [baeR] => A8A57_13965 [mdtD]; A8A57_15305 [acrD]
* A8A57_13975 [baeR] =| A8A57_13950 [mdtA]; A8A57_13955 [mdtB]; A8A57_13960 [mdtC]
* L-Noradrenaline/L-Adrenaline -> A8A57_17985 [qseC]
* A8A57_17985 [qseC] -> A8A57_17980 [qseB] (phosphorylation)
* A8A57_17980 [qseB] => A8A57_13365 [fliC]; fliA; A8A57_13125 [motA]; A8A57_13135 [flhD]; A8A57_13130 [flhC]
* Potassium cation -> A8A57_06415 [kdpD]
* A8A57_06415 [kdpD] -> A8A57_06410 [kdpE] (phosphorylation)
* A8A57_06410 [kdpE] => A8A57_06430 [kdpA]; A8A57_06425 [kdpB]; A8A57_06420 [kdpC]; A8A57_06435 [kdpF]
* Ubiquinone/Menaquinone/2-Demethylmenaquinone -| A8A57_18935 [arcB]
* A8A57_18935 [arcB] -> A8A57_03245 [arcA] (phosphorylation)
* A8A57_14595 [tctE] -> A8A57_14600 [tctD] (phosphorylation)
* A8A57_14600 [tctD] => A8A57_14615 [tctA]; A8A57_14610 [tctB]; A8A57_14605 [tctC]
* A8A57_04020 [glnD] -> A8A57_15680 [glnB]
* A8A57_15680 [glnB] -> A8A57_21440 [glnL]
* A8A57_21440 [glnL] -> A8A57_21445 [glnG] (phosphorylation)
* A8A57_21445 [glnG] => A8A57_21435 [glnA]
* Nitrogen is linked to A8A57_21440 [glnL] (relation type not given)
* L-Noradrenaline/L-Adrenaline is linked to A8A57_17985 [qseC] (relation type not given)
* A8A57_17985 [qseC] -> A8A57_15695 [glrK] (indirect effect)
* A8A57_15695 [glrK] -> the complex of A8A57_15685 [glrR] + A8A57_18900 [rpoN] (phosphorylation)
* the complex of A8A57_13115 [cheA] + A8A57_11240 [aer] group (A8A57_11240 [aer], A8A57_18260 [aer], A8A57_02230 [tsr], A8A57_02380 [tsr], A8A57_02985 [tsr], A8A57_10665 [tsr], A8A57_11270 [tar], A8A57_13075 [tar], A8A57_18255 [tar], A8A57_10450 [trg], A8A57_13070 [tap], A8A57_02120 [mcp], A8A57_09760 [mcp], A8A57_12155 [mcp], A8A57_17865 [mcp]) + A8A57_13110 [cheW] -> A8A57_13055 [cheY]; A8A57_13060 [cheB]; A8A57_14665 [cheV] (phosphorylation)
* A8A57_13060 [cheB] -| A8A57_11240 [aer] group (demethylation)
* A8A57_13065 [cheR] -> A8A57_11240 [aer] group (methylation)
* Fumarate is linked to A8A57_13525 [dcuS] (relation type not given)
* A8A57_13525 [dcuS] -> A8A57_13530 [dcuR] (phosphorylation)
* A8A57_13530 [dcuR] => A8A57_13180 [dcuB]
* Pyruvate -> A8A57_14185 [btsS]
* A8A57_14185 [btsS] -> A8A57_14180 [btsR] (phosphorylation)
* A8A57_14180 [btsR] => A8A57_02975 [btsT]
* Pyruvate -> A8A57_15035 [pyrS]
* A8A57_15035 [pyrS] -> A8A57_15040 [pyrR] (phosphorylation)
* A8A57_15040 [pyrR] => A8A57_01090 [oxlT]
* A8A57_08310 [flgM] -| fliA

Genes
* phoR (A8A57_04595): two-component system sensor histidine kinase PhoR [K07636; EC 2.7.13.3]
* A8A57_04590: DNA-binding response regulator [K07657]
* A8A57_04525: alkaline phosphatase [K01077; EC 3.1.3.1]
* A8A57_00145: phosphate ABC transporter substrate-binding protein PstS [K02040]
* A8A57_08600: sensor protein PhoQ [K07637; EC 2.7.13.3]
* A8A57_08605: two-component system response regulator PhoP [K07660]
* A8A57_16195: virulence protein [K07804]
* A8A57_19860: two-component system sensor histidine kinase EnvZ [K07638; EC 2.7.13.3]
* A8A57_19865: DNA-binding response regulator [K07659]
* A8A57_14515: porin OmpC [K09475]
* A8A57_07780: hypothetical protein [K09476]
* A8A57_21165: two-component system sensor histidine kinase CpxA [K07640; EC 2.7.13.3]
* A8A57_21160: DNA-binding response regulator [K07662]
* A8A57_18385: EnvZ/OmpR regulon moderator [K25864]
* A8A57_09685: two-component system sensor histidine kinase RstB [K07639; EC 2.7.13.3]
* A8A57_09690: two-component system response regulator RstA [K07661]
* A8A57_04000: serine endoprotease [K04771; EC 3.4.21.107]
* A8A57_03235: two-component system sensor histidine kinase CreC [K07641; EC 2.7.13.3]
* A8A57_03230: two-component system response regulator CreB [K07663]
* A8A57_13970: two-component system sensor histidine kinase BaeA [K07642; EC 2.7.13.3]
* A8A57_13975: two-component system response regulator BaeR [K07664]
* A8A57_13950: multidrug transporter subunit MdtA [K07799]
* A8A57_13955: multidrug transporter subunit MdtB [K07788]
* A8A57_13960: multidrug transporter subunit MdtC [K07789]
* A8A57_13965: multidrug transporter subunit MdtD [K18326]
* A8A57_15305: aminoglycoside/multidrug transporter subunit AcrD [K18324]
* A8A57_18795: two-component system sensor histidine kinase BasS [K07643; EC 2.7.13.3]
* A8A57_18790: two-component system response regulator BasR [K07771]
* A8A57_17985: two-component system sensor histidine kinase QseC [K07645; EC 2.7.13.3]
* A8A57_17980: two-component system response regulator QseB [K07666]
* A8A57_13135: flagellar transcriptional activator FlhD [K02403]
* A8A57_13130: transcriptional regulator FlhC [K02402]
* A8A57_13365: flagellin FliC [K02406]
* fliA (A8A57_13330): RNA polymerase sigma factor FliA [K02405]
* A8A57_13125: flagellar motor stator protein MotA [K02556]
* A8A57_06415: two-component system sensor histidine kinase KdbD [K07646; EC 2.7.13.3]
* A8A57_06410: two-component system response regulator KdpE [K07667]
* A8A57_06430: potassium-transporting ATPase subunit KdpA [K01546]
* A8A57_06425: potassium-transporting ATPase subunit B [K01547; EC 7.2.2.6]
* A8A57_06420: potassium-transporting ATPase subunit C [K01548]
* A8A57_06435: potassium-transporting ATPase subunit F [K01545]
* A8A57_18935: aerobic respiration two-component sensor histidine kinase ArcB [K07648; EC 2.7.13.3]
* A8A57_03245: two-component system response regulator ArcA [K07773]
* A8A57_14595: histidine kinase [K07649; EC 2.7.13.3]
* A8A57_14600: DNA-binding response regulator [K07774]
* A8A57_14615: tripartite tricarboxylate transporter permease [K07793]
* A8A57_14610: tripartite tricarboxylate transporter TctB family protein [K07794]
* A8A57_14605: tricarboxylic transporter [K07795]
* dnaA (A8A57_00220): chromosomal replication initiation protein DnaA [K02313]
* A8A57_10980: D-alanyl-D-alanine dipeptidase [K08641; EC 3.4.13.22]
* A8A57_05870: TonB-dependent siderophore receptor [K19611]
* A8A57_13525: two-component system sensor histidine kinase DcuS [K07701; EC 2.7.13.3]
* A8A57_13530: two-component system response regulator DcuR [K07703]
* A8A57_13180: anaerobic C4-dicarboxylate transporter [K07792]
* A8A57_11045: NAD-dependent malic enzyme [K00027; EC 1.1.1.38]
* A8A57_14185: sensor histidine kinase [K27882; EC 2.7.13.3]
* A8A57_14180: two-component system response regulator YehT [K27883]
* A8A57_02975: carbon starvation protein A [K23676]
* A8A57_15035: sensor histidine kinase [K27884; EC 2.7.13.3]
* A8A57_15040: DNA-binding response regulator [K27885]
* A8A57_01090: oxalate/formate antiport family MFS transporter [K08177]
* A8A57_12105: nitrate/nitrite two-component system sensor histidine kinase NarX [K07673; EC 2.7.13.3]
* A8A57_12110: two-component system response regulator NarL [K07684]
* A8A57_15300: nitrate/nitrite two-component system sensor histidine kinase NarQ [K07674; EC 2.7.13.3]
* A8A57_11135: nitrate reductase subunit alpha [K00370; EC 1.7.5.1, 1.7.99.-]
* A8A57_12095: nitrate reductase subunit alpha [K00370; EC 1.7.5.1, 1.7.99.-]
* A8A57_11140: nitrate reductase subunit beta [K00371; EC 1.7.5.1, 1.7.99.-]
* A8A57_12090: nitrate reductase subunit beta [K00371; EC 1.7.5.1, 1.7.99.-]
* A8A57_11150: respiratory nitrate reductase subunit gamma [K00374; EC 1.7.5.1, 1.7.99.-]
* A8A57_12080: respiratory nitrate reductase subunit gamma [K00374; EC 1.7.5.1, 1.7.99.-]
* A8A57_11145: nitrate reductase molybdenum cofactor assembly chaperone [K00373]
* A8A57_12085: nitrate reductase molybdenum cofactor assembly chaperone [K00373]
* A8A57_11095: formate dehydrogenase-N subunit alpha [K08348; EC 1.17.5.3]
* A8A57_11090: formate dehydrogenase subunit beta [K08349]
* A8A57_11085: formate dehydrogenase subunit gamma [K08350]
* A8A57_01985: fumarate reductase (quinol) flavoprotein subunit [K00244; EC 1.3.5.1]
* A8A57_01980: succinate dehydrogenase/fumarate reductase iron-sulfur subunit [K00245; EC 1.3.5.1]
* A8A57_01975: fumarate reductase subunit C [K00246]
* A8A57_01970: fumarate reductase subunit D [K00247]
* A8A57_00390: MFS transporter family glucose-6-phosphate receptor UhpC [K07783]
* A8A57_04425: MFS transporter family glucose-6-phosphate receptor UhpC [K07783]
* A8A57_00385: two-component system sensor histidine kinase UhpB [K07675; EC 2.7.13.3]
* A8A57_00380: DNA-binding response regulator [K07686]
* A8A57_00395: hexose phosphate transporter [K07784]
* A8A57_04430: MASE1 sensor histidine kinase [K20263; EC 2.7.13.3]
* A8A57_04435: DNA-binding response regulator [K20264]
* A8A57_04170: Rcs stress response system protein RcsF [K06080]
* A8A57_14530: two-component system sensor histidine kinase/response regulator [K07677; EC 2.7.13.3]
* A8A57_14520: phosphotransferase RcsD [K07676; EC 2.7.13.3]
* rcsA (A8A57_13465): helix-turn-helix transcriptional regulator [K07781]
* A8A57_14525: DNA-binding response regulator [K07687]
* A8A57_16790: two-component sensor histidine kinase BarA [K07678; EC 2.7.13.3]
* A8A57_13290: two-component system response regulator UvrY [K07689]
* A8A57_13300: transcriptional regulator SdiA [K07782]
* A8A57_16400: carbon storage regulator [K03563]
* A8A57_05330: DNA-binding response regulator [K07688]
* A8A57_13080: SCPU domain-containing protein [K27078]
* A8A57_13095: SCPU domain-containing protein [K27078]
* A8A57_13100: polyketide synthase [K27078]
* A8A57_03930: oxidoreductase [K07346]
* A8A57_06910: long polar fimbrial chaperone LpfB [K07346]
* A8A57_09240: long polar fimbrial chaperone LpfB [K07346]
* A8A57_13035: pilus assembly protein [K07346]
* A8A57_13090: sigma-fimbriae chaperone protein [K07346]
* A8A57_03935: fimbrial protein [K07347]
* A8A57_06905: fimbrial assembly protein [K07347]
* A8A57_09245: fimbrial assembly protein [K07347]
* A8A57_13040: hypothetical protein [K07347]
* A8A57_13085: fimbrial assembly protein [K07347]
* A8A57_21185: fimbrial protein [K07347]
* A8A57_04020: [protein-PII] uridylyltransferase [K00990; EC 2.7.7.59]
* A8A57_15680: transcriptional regulator [K04751]
* A8A57_21440: two-component system sensor histidine kinase NtrB [K07708; EC 2.7.13.3]
* A8A57_21445: nitrogen regulation protein NR(I) [K07712]
* A8A57_21435: type I glutamate--ammonia ligase [K01915; EC 6.3.1.2]
* A8A57_17115: acetyl-CoA acetyltransferase [K00626; EC 2.3.1.9]
* A8A57_20465: dicarboxylate/amino acid:cation symporter [K11103]
* A8A57_18900: RNA polymerase factor sigma-54 [K03092]
* A8A57_15695: sensor histidine kinase [K07711; EC 2.7.13.3]
* A8A57_15685: two-component system response regulator GlrR [K07715]
* A8A57_13065: chemotaxis protein-glutamate O-methyltransferase [K00575; EC 2.1.1.80]
* A8A57_02120: methyl-accepting chemotaxis protein [K03406]
* A8A57_09760: methyl-accepting chemotaxis protein II [K03406]
* A8A57_12155: chemotaxis protein [K03406]
* A8A57_17865: methyl-accepting chemotaxis protein [K03406]
* A8A57_02230: methyl-accepting chemotaxis protein II [K05874]
* A8A57_02380: methyl-accepting chemotaxis protein [K05874]
* A8A57_02985: methyl-accepting chemotaxis protein II [K05874]
* A8A57_10665: methyl-accepting chemotaxis protein [K05874]
* A8A57_11270: methyl-accepting chemotaxis protein [K05875]
* A8A57_13075: methyl-accepting chemotaxis protein II [K05875]
* A8A57_18255: methyl-accepting chemotaxis protein [K05875]
* A8A57_10450: methyl-accepting chemotaxis protein [K05876]
* A8A57_13070: methyl-accepting chemotaxis protein [K05877]
* A8A57_11240: hypothetical protein [K03776]
* A8A57_18260: hypothetical protein [K03776]
* A8A57_13110: chemotaxis protein CheW [K03408]
* A8A57_13115: chemotaxis protein CheA [K03407; EC 2.7.13.3]
* A8A57_13055: two-component system response regulator [K03413]
* A8A57_13060: chemotaxis response regulator protein-glutamate methylesterase [K03412; EC 3.1.1.61, 3.5.1.44]
* A8A57_14665: chemotaxis protein CheV [K03415]
* A8A57_17305: ABC transporter substrate-binding protein [K11688]
* A8A57_20200: C4-dicarboxylate ABC transporter [K11688]
* A8A57_20195: TRAP transporter small permease [K11689]
* A8A57_20190: hypothetical protein [K11690]
* artP (A8A57_06225): amino acid ABC transporter ATP-binding protein [K10004; EC 7.4.2.1]
* A8A57_06230: amino acid ABC transporter permease [K10002]
* A8A57_06235: amino acid ABC transporter permease [K10003]
* A8A57_06240: glutamate/aspartate ABC transporter substrate-binding protein [K10001]
* A8A57_19695: cAMP-activated global transcriptional regulator CRP [K10914]
* A8A57_11720: enoyl-CoA hydratase [K13816]
* A8A57_10670: glutaminase [K01425; EC 3.5.1.2]
* A8A57_06550: cytochrome d terminal oxidase subunit 1 [K00425; EC 7.1.1.7]
* A8A57_11380: cytochrome ubiquinol oxidase subunit I [K00425; EC 7.1.1.7]
* A8A57_06555: cytochrome d ubiquinol oxidase subunit II [K00426; EC 7.1.1.7]
* A8A57_11385: cytochrome d ubiquinol oxidase subunit II [K00426; EC 7.1.1.7]
* A8A57_06560: cytochrome bd-I oxidase subunit CydX [K00424; EC 7.1.1.7]
* A8A57_18085: outer membrane channel protein TolC [K12340]
* A8A57_13910: polysaccharide export protein Wza [K01991]
* A8A57_13905: protein tyrosine phosphatase [K25307; EC 3.1.3.48]
* A8A57_13900: tyrosine-protein kinase [K16692; EC 2.7.10.3]
* A8A57_20825: UDP-N-acetylglucosamine 2-epimerase (non-hydrolyzing) [K01791; EC 5.1.3.14]
* A8A57_20820: UDP-N-acetyl-D-mannosamine dehydrogenase [K02472; EC 1.1.1.336]
* A8A57_06735: acyl-CoA thioesterase [K01051; EC 3.1.1.11]
* A8A57_08310: anti-sigma-28 factor FlgM [K02398]

Name of this pathway: Two-component system - Lelliottia amnigena
KEGG pathway laz02020
Class: Environmental Information Processing > Signal transduction

Two-component signal transduction systems enable bacteria to sense, respond, and adapt to changes in their environment or in their intracellular state. Each two-component system consists of a sensor protein-histidine kinase (HK) and a response regulator (RR). In the prototypical two-component pathway, the sensor HK phosphorylates its own conserved His residue in response to a signal(s) in the environment. Subsequently, the phosphoryl group of HK is transferred onto a specific Asp residue on the RR. The activated RR can then effect changes in cellular physiology, often by regulating gene expression. Two-component pathways thus often enable cells to sense and respond to stimuli by inducing changes in transcription.
